MapMan bin: Redox homeostasis > enzymatic reactive oxygen scavenging > superoxide dismutase activities
Species: Brassica napus
Database: MapMan bin assignment (PLAZA 5.0)
Identifier: 10.2.1
Parent bin: Redox homeostasis > enzymatic reactive oxygen scavenging
Child terms with annotated genes: Redox homeostasis > enzymatic reactive oxygen scavenging > superoxide dismutase activities > iron superoxide dismutase (FSD) (11); Redox homeostasis > enzymatic reactive oxygen scavenging > superoxide dismutase activities > manganese superoxide dismutase (MSD) (4); Redox homeostasis > enzymatic reactive oxygen scavenging > superoxide dismutase activities > copper/zinc superoxide dismutase (CSD) (9); Redox homeostasis > enzymatic reactive oxygen scavenging > superoxide dismutase activities > copper chaperone (CCS) (6)

Redox homeostasis > enzymatic reactive oxygen scavenging > superoxide dismutase activities > iron superoxide dismutase (FSD) (11):
- A01p16360
- A03p16360
- A03p55760
- A06p34270
- A09p07000
- C01p20510
- C03p19240
- C07p44250
- C07p54040
- C09p07810
- C09p39770

Redox homeostasis > enzymatic reactive oxygen scavenging > superoxide dismutase activities > manganese superoxide dismutase (MSD) (4):
- A05p38320
- A09p49300
- C05p57140
- C08p31660

Redox homeostasis > enzymatic reactive oxygen scavenging > superoxide dismutase activities > copper/zinc superoxide dismutase (CSD) (9):
A04p21390 A10p21400 C05p06920 A07p18720 A06p05730 C09p58880 C08p49820 A09p65750 C04p57340

Redox homeostasis > enzymatic reactive oxygen scavenging > superoxide dismutase activities > copper chaperone (CCS) (6):
A09p13280, C09p15780, A09p63820, C08p47320, C08p15470, A08p32790
